A KEGG organism pathway
Organism: Magnetospirillum gryphiswaldense MSR-1 (Prokaryotes > Bacteria > Alphaproteobacteria > Magnetospirillum)
Genes are placed on KEGG's reference pathway by orthology. The organism may not use every step.

Reactions
Palmitoyl-CoA => Hexadecanoic acid. Palmitoyl-CoA + H2O <=> CoA + Hexadecanoic acid (R01274, EC 3.1.2.2, 3.1.2.-). Catalysed by acyl-CoA thioesterase I: tesA (MSR1_29900), MSR1_22920; acyl-CoA thioesterase: MSR1_14130.

This pathway is Biosynthesis of unsaturated fatty acids - Magnetospirillum gryphiswaldense MSR-1.
KEGG pathway mgry01040
Class: Metabolism > Lipid metabolism
